Organism: Acinetobacter tandoii DSM 14970 = CIP 107469. Proteins placed by automatic annotation (unreviewed entries).

Sub-pathway: L-leucine from 3-methyl-2-oxobutanoate
Step 1 of 4: 2-isopropylmalate synthase (EC 2.3.3.13). Genes: leuA (I593_03220, R9AQH0)
  3-methyl-2-oxobutanoate + acetyl-CoA + H2O = (2S)-2-isopropylmalate + CoA + H(+) [RHEA:21524]
Step 2 of 4: 3-isopropylmalate dehydratase (EC 4.2.1.33). Genes: leuC (I593_03280, R9AQN5), leuD (I593_03279, R9AWP9)
  (2R,3S)-3-isopropylmalate = (2S)-2-isopropylmalate [RHEA:32287]
Step 3 of 4: 3-isopropylmalate dehydrogenase (EC 1.1.1.85). Genes: leuB (I593_03277, R9AQL2)
  (2R,3S)-3-isopropylmalate + NAD(+) = 4-methyl-2-oxopentanoate + CO2 + NADH [RHEA:32271]
Step 4 of 4: branched-chain-amino-acid transaminase (EC 2.6.1.42). Genes: ilvE (I593_03194, R9AYA2)
  L-isoleucine + 2-oxoglutarate = (S)-3-methyl-2-oxopentanoate + L-glutamate [RHEA:24801]
  L-valine + 2-oxoglutarate = 3-methyl-2-oxobutanoate + L-glutamate [RHEA:24813]
  L-leucine + 2-oxoglutarate = 4-methyl-2-oxopentanoate + L-glutamate [RHEA:18321]

Pathway: L-leucine biosynthesis (amino-acid biosynthesis) in Acinetobacter tandoii DSM 14970 = CIP 107469.
